Oxidative phosphorylation in Fusarium duplospermum

Class: Energy metabolism. Proteins placed by automatic annotation (unreviewed entries).

Other members. Genes: CEP54_011085 (A0A428PGC6), CEP54_007742 (A0A428PZN1), CEP54_004740 (A0A428QG28), CEP54_001559 (A0A428QZD7)
